RNA biosynthesis > RNA polymerase III-dependent transcription > regulatory protein (MAF1)
Micromonas commoda, MapMan bin assignment (PLAZA 5.0)

Identifier: 15.4.7
Parent bin: RNA biosynthesis > RNA polymerase III-dependent transcription

Genes assigned to this bin (1):
- MCO09G688
